Selenocysteinyl-tRNA(Sec) biosynthesis in Mycolicibacterium austroafricanum

Class: Aminoacyl-tRNA biosynthesis. Proteins placed by automatic annotation (unreviewed entries).

Sub-pathway: L-seryl-tRNA(Sec) from L-serine and tRNA(Sec)
Step 1 of 1: serine--tRNA ligase (EC 6.1.1.11). Genes: serS (AELLOGFF_03418, A0A5S9PF34)
  tRNA(Sec) + L-serine + ATP = L-seryl-tRNA(Sec) + AMP + diphosphate + H(+) [RHEA:42580]
  tRNA(Ser) + L-serine + ATP = L-seryl-tRNA(Ser) + AMP + diphosphate + H(+) [RHEA:12292]
